One subsystem of EMBL GEMs Geodermatophilus africanus DSM 45422, a genome-scale metabolic model of Geodermatophilus africanus DSM 45422: 4 reactions and 4 genes.
The model file names no subsystems; reactions are grouped by the subsystem or pathway that their identifiers have in BiGG, VMH, KEGG or MetaCyc, so a group may be only a fragment of its pathway.

- CoA + H2O -> 2 H+ + Pantetheine 4'-phosphate + Adenosine 3',5'-bisphosphate in the cytosol. Acyl Carrier Protein Synthase (EC 3.6.1.-), encoded by WP_091154420.1.
- 2-C-methyl-D-erythritol 2,4-cyclodiphosphate + H+ + Ferredoxin (reduced form 4:2) -> 1-hydroxy-2-methyl-2-(E)-butenyl 4-diphosphate + H2O + Ferredoxin (oxidized form 4:2) in the cytosol. 2C-methyl-D-erythritol 2,4 cyclodiphosphate dehydratase, encoded by WP_091153085.1.
- D-4'-Phosphopantothenate + CTP + L-Cysteine -> N-((R)-4-Phosphopantothenoyl)-L-cysteine + CDP + H+ + Phosphate in the cytosol. Phosphopantothenate-cysteine ligase (EC 6.3.2.5), encoded by WP_091155857.1.
- 3 FAD + Protoporphyrinogen IX -> 3 FADH2 + Protoporphyrin in the cytosol. Protoporphyrinogen oxidase (anaerobic, FAD), encoded by WP_091159282.1.

Genes: WP_091154420.1, WP_091153085.1, WP_091155857.1, WP_091159282.1

Subsystem: Vitamins and Cofactor Biosynthesis